Mycolic acid biosynthesis in Pseudonocardia petroleophila

Class: Lipid metabolism. Proteins placed by automatic annotation (unreviewed entries).

Member: enoyl-[acyl-carrier-protein] reductase (NADH) (EC 1.3.1.9). Genes: fabI (H6H00_23265, A0A7G7ME59)
  a 2,3-saturated acyl-[ACP] + NAD(+) = a (2E)-enoyl-[ACP] + NADH + H(+) [RHEA:10240]
